Molybdopterin biosynthesis in Salinibaculum sp. KK48

Genome GCF_030505615.1 (Euryarchaeota); 3 of 12 orthologous groups present.

- MoaD, Molybdopterin synthase sulfur carrier subunit MoaD (COG1977; EC 2.8.1.12): QYL91_RS02860 (WP_302081876.1, 92 aa)
- ThiF, Molybdopterin biosynthesis adenylyltransferase (COG0476; EC 2.7.7.80): QYL91_RS05025 (WP_302082285.1, 270 aa)
- MoaB, Molybdopterin adenylyltransferase MoaB/MogA (COG0521; EC 2.7.7.75): QYL91_RS00725 (WP_302081474.1, 244 aa)
Not found in this genome: ModA (COG0725), ModB (COG4149), ModC (COG4148), MoaA (COG2896), MoaC (COG0315), MoaE (COG0314), MobA (COG0746), MobB (COG1763), MoeA (COG0303)
